Organism: Roseomonas mucosa. Proteins placed by automatic annotation (unreviewed entries).

Sub-pathway: dUMP from dCTP (dUTP route)
Step 1 of 2: dCTP deaminase (EC 3.5.4.13). Genes: dcd (APZ41_003295, A0A1S8DB51)
  dCTP + H2O + H(+) = dUTP + NH4(+) [RHEA:22680]
Step 2 of 2: dUTP diphosphatase (EC 3.6.1.23). Genes: dut (APZ41_011985, A0A1S8D3P7)
  dUTP + H2O = dUMP + diphosphate + H(+) [RHEA:10248]

Pathway: dUMP biosynthesis (pyrimidine metabolism) in Roseomonas mucosa.
